# Photosynthesis > photophosphorylation > cytochrome b6/f complex > assembly > CCB cytochrome b6 maturation system (system IV) > assembly factor (CCB2)

Organism: Phyllostachys edulis
Source: MapMan bin assignment (PLAZA 5.0)

Genes assigned to this bin (2):
- PH02Gene10353
- PH02Gene26263

Identifier: 1.1.2.9.1.2
Parent bin: Photosynthesis > photophosphorylation > cytochrome b6/f complex > assembly > CCB cytochrome b6 maturation system (system IV)
